EMBL GEMs Luteimonas huabeiensis HB2: Glycolysis / Gluconeogenesis
Organism: Luteimonas huabeiensis HB2
15 reactions and 23 genes.
The model file names no subsystems; reactions are grouped by the subsystem or pathway that their identifiers have in BiGG, VMH, KEGG or MetaCyc, so a group may be only a fragment of its pathway.

- Ethanol + NADP+ ⇌ Acetaldehyde + H+ + NADPH in the cytosol. Alcohol dehydrogenase (ethanol, NADP) (EC 1.1.1.1, 1.1.1.184, 1.1.1.2), encoded by WP_024891677.1 or WP_024891687.1.
- D-Glycerate 2-phosphate ⇌ H2O + Phosphoenolpyruvate in the cytosol. Enolase (EC 4.2.1.11), encoded by WP_024891028.1.
- ADP + H+ + Phosphoenolpyruvate → ATP + Pyruvate in the cytosol. Pyruvate kinase (EC 2.7.1.40), encoded by WP_024889461.1 or WP_024891106.1.
- CoA + NAD+ + Pyruvate → Acetyl-CoA + CO2 + NADH in the cytosol. Pyruvate dehydrogenase (EC 2.3.1.12), encoded by (WP_024889102.1 and WP_024890560.1 and WP_024891692.1) or (WP_024891572.1 and WP_024891574.1 and WP_024891832.1).
- ATP + H2O + Pyruvate → AMP + 2 H+ + Phosphoenolpyruvate + Phosphate in the cytosol. Phosphoenolpyruvate synthase (EC 2.7.9.2), encoded by WP_024890351.1.
- ATP + D-Glucose → ADP + D-Glucose 6-phosphate + H+ in the cytosol. Hexokinase (D-glucose:ATP) (EC 2.7.1.2), encoded by WP_024890728.1.
- D-Glucose 6-phosphate ⇌ D-Fructose 6-phosphate in the cytosol. Glucose-6-phosphate isomerase (EC 5.3.1.9), encoded by WP_024890146.1.
- GTP + Oxaloacetate → CO2 + GDP + Phosphoenolpyruvate in the cytosol. PEPCK re (EC 4.1.1.32), encoded by WP_052338367.1.
- D-Glycerate 2-phosphate ⇌ 3-Phospho-D-glycerate in the cytosol. Phosphoglycerate mutase (EC 5.4.2.12), encoded by WP_024891179.1 or WP_024891876.1 or WP_081770002.1.
- 3-Phospho-D-glycerate + ATP ⇌ 3-Phospho-D-glyceroyl phosphate + ADP in the cytosol. Phosphoglycerate kinase (EC 2.7.2.3), encoded by WP_024889459.1.
- Glyceraldehyde 3-phosphate + NAD+ + Phosphate ⇌ 3-Phospho-D-glyceroyl phosphate + H+ + NADH in the cytosol. Glyceraldehyde-3-phosphate dehydrogenase (EC 1.2.1.59), encoded by WP_024889458.1.
- Dihydroxyacetone phosphate ⇌ Glyceraldehyde 3-phosphate in the cytosol. Triose-phosphate isomerase (EC 5.3.1.1), encoded by WP_024890821.1.
- Glycogen + Phosphate → D-Glucose 1-phosphate in the cytosol. Glycogen phosphorylase, no gene assigned.
- ATP + D-Glucose 1-phosphate + H+ → ADPglucose + Diphosphate in the cytosol. Glucose-1-phosphate adenylyltransferase (EC 2.7.7.27), encoded by WP_024890203.1.
- ADPglucose → ADP + Glycogen + H+ in the cytosol. Glycogen synthase (ADPGlc) (EC 2.4.1.21), encoded by WP_024891854.1.

Genes: WP_024891677.1, WP_024891687.1, WP_024891028.1, WP_024889458.1, WP_024891854.1, WP_024890203.1, WP_024890728.1, WP_024889102.1, WP_024890560.1, WP_024891692.1, WP_024891572.1, WP_024891574.1, WP_024891832.1, WP_052338367.1, WP_024890146.1, WP_024889459.1, WP_024891179.1, WP_024891876.1, WP_081770002.1, WP_024890351.1, WP_024889461.1, WP_024891106.1, WP_024890821.1